Organism: Larkinella insperata LMG22510, genome GCF_026248825.1 (Bacteroidota); 1 of 12 orthologous groups of one pathway present.

- TadD, Flp/Tad pilus assembly pilotin TadD, contains TPR repeats (COG5010): OQ371_RS08295 (WP_265993321.1, 600 aa)
Not found in this genome: CpaA (COG4960), CpaB (COG3745), CpaC (COG4964), CpaE (COG4963), CpaF (COG4962), Flp (COG3847), RcpB (COG6008), TadB (COG4965), TadC (COG2064), TadE (COG4961), TadF (COG6007)

Pathway or system: Flp/Tad pili.
